Organism: Francisella tularensis sub tularensis SCHU S4, genome GCF_000008985.1 (Gammaproteobacteria); 9 of 10 orthologous groups of one pathway present.

- PyrB, Asparta (COG0540; Hte carbamoyltransferase, catalytic subunit): FTT_RS08770 (WP_003022616.1, 306 aa)
- AllB, Dihydroorotase (COG0044; EC 3.5.2.3): FTT_RS08745 (WP_003022609.1, 448 aa)
- PyrD, Dihydroorotate dehydrogenase (COG0167; EC 1.3.5.2): FTT_RS08680 (WP_003024234.1, 248 aa)
- PyrE, Orotate phosphoribosyltransferase (COG0461; EC 2.4.2.10): FTT_RS02250 (WP_003020191.1, 208 aa)
- PyrF, Orotidine-5'-phosphate decarboxylase (COG0284; EC 4.1.1.23): FTT_RS08685 (WP_014368013.1, 210 aa)
- Adk, Adenylate kinase (COG0563; EC 2.7.4.3): FTT_RS06035 (WP_003018613.1, 218 aa)
- PyrH, Uridylate kinase (COG0528; EC 2.7.4.22): FTT_RS01630 (WP_003021612.1, 249 aa)
- Ndk, Nucleoside diphosphate kinase (COG0105; EC 2.7.4.6): FTT_RS01935 (WP_003020029.1, 140 aa)
- PyrG, CTP synthase (UTP-ammonia lyase) (COG0504; EC 6.3.4.2): FTT_RS01940 (WP_003020026.1, 546 aa)
Not found in this genome: PyrC (COG0418)

Pathway or system: Pyrimidine biosynthesis.
